CMP-3-deoxy-D-manno-octulosonate biosynthesis in Hymenobacter psychrotolerans DSM 18569

Class: Nucleotide-sugar biosynthesis. Proteins placed by automatic annotation (unreviewed entries).

Sub-pathway: CMP-3-deoxy-D-manno-octulosonate from 3-deoxy-D-manno-octulosonate and CTP
Step 1 of 1: 3-deoxy-manno-octulosonate cytidylyltransferase (EC 2.7.7.38). Genes: kdsB (SAMN02746009_01334, A0A1M6UE63)
  3-deoxy-alpha-D-manno-oct-2-ulosonate + CTP = CMP-3-deoxy-beta-D-manno-octulosonate + diphosphate [RHEA:23448]
